# map04900 - Choristoneura fumiferana (eastern spruce budworm)
KEGG pathway cfum04900
Organism: Choristoneura fumiferana (eastern spruce budworm) (Eukaryotes > Animals > Insects > Lepidoptera)
The steps and any description are KEGG's general ones. This genome's genes are matched to them by orthology.
Only part of this genome's gene assignments is listed here.

## Genes
- Sptr (141441338): sepiapterin reductase [K00072; EC 1.1.1.153]
- Dhpr (141434587): dihydropteridine reductase [K00357; EC 1.5.1.34]
- ple (141435966): tyrosine 3-monooxygenase [K00501; EC 1.14.16.2]
- Pi3K92E (141428307): phosphatidylinositol-4,5-bisphosphate 3-kinase catalytic subunit alpha/beta/delta [K00922; EC 2.7.1.153]
- 141439561: lipase 1-like [K01052; EC 3.1.1.13]
- 141439777: proprotein convertase subtilisin/kexin type 1 [K01359; EC 3.4.21.93]
- Pu (141444373): GTP cyclohydrolase IA [K01495; EC 3.5.4.16]
- 141426658: aromatic-L-amino-acid decarboxylase-like [K01593; EC 4.1.1.28, 4.1.1.105]
- 141426677: aromatic-L-amino-acid decarboxylase-like isoform X1 [K01593; EC 4.1.1.28, 4.1.1.105]
- purple (141438299): 6-pyruvoyltetrahydropterin/6-carboxytetrahydropterin synthase [K01737; EC 4.2.3.12, 4.1.2.50]
- Pi3K21B (141432089): phosphoinositide-3-kinase regulatory subunit alpha/beta/delta [K02649]
- sgg (141429683): glycogen synthase kinase 3 beta [K03083; EC 2.7.11.26]
- Hsp83 (141438832): molecular chaperone HtpG [K04079]
- 141429480: dopamine D2-like receptor isoform X1 [K04145]
- NGR-A34 (141441384): tachykinin receptor 2 [K04223]
- Lgr1 (141436753): thyrotropin receptor [K04249]
- Dsor1 (141440068): mitogen-activated protein kinase kinase 1 [K04368; EC 2.7.12.2]
- rl (141427962): mitogen-activated protein kinase 1/3 [K04371; EC 2.7.11.24]
- crc (141430460): cyclic AMP-dependent transcription factor ATF-4 [K04374]
- hop (141434876): Janus kinase 2 [K04447; EC 2.7.10.2]
- nej (141445670): E1A/CREB-binding protein [K04498; EC 2.3.1.48]
- Med (141438922): mothers against decapentaplegic homolog 4 [K04501]
- Galphao (141434851): guanine nucleotide-binding protein G(o) subunit alpha [K04534]
- Gbeta13F (141438703): guanine nucleotide-binding protein G(I)/G(S)/G(T) subunit beta-1 [K04536]
- Gbeta5 (141435390): guanine nucleotide-binding protein subunit beta-5 [K04539]
- Ggamma1 (141436629): guanine nucleotide-binding protein G(I)/G(S)/G(O) subunit gamma-7 [K04543]
- Ggamma30A (141428841): guanine nucleotide-binding protein G(I)/G(S)/G(O) subunit gamma-13 [K04547]
- 141445313: diuretic hormone receptor [K04578]
- Galphas (141441750): guanine nucleotide-binding protein G(s) subunit alpha [K04632]
- Galphaq (141427424): guanine nucleotide-binding protein G(q) subunit alpha [K04634]
- Ca-alpha1T (141429190): voltage-dependent calcium channel T type alpha-1G [K04854]
- slo (141427294): potassium large conductance calcium-activated channel subfamily M alpha member 1 [K04936]
- trp (141435714): transient receptor potential cation channel subfamily C member 4 [K04967]
- 141445349: transient receptor potential cation channel subfamily C member 4 [K04967]
- Lcch3 (141442172): gamma-aminobutyric acid receptor subunit beta-like isoform X1 [K05181]
- 141445425: gamma-aminobutyric acid receptor subunit beta-like [K05181]
- 141436141: glutamate receptor 3 [K05199]
- Nmdar1 (141439006): glutamate receptor ionotropic, NMDA 1 [K05208]
- 141433398: glutamate receptor ionotropic, NMDA 3A [K05213]
- 141435540: agouti related protein [K05231]
- 141429489: phosphatidylinositol phospholipase C, beta [K05858; EC 3.1.4.11]
- Plc21C (141432038): phosphatidylinositol phospholipase C, beta [K05858; EC 3.1.4.11]
- CrebB (141428148): cyclic AMP-responsive element-binding protein 1 [K05870]
- HDAC1 (141430639): histone deacetylase 1/2 [K06067; EC 3.5.1.98]
- Hsl (141429730): hormone-sensitive lipase [K07188; EC 3.1.1.79]
- SREBP (141443109): sterol regulatory element-binding transcription factor 1 [K07197]
- 141438743: tubulin beta chain [K07375]
- rut (141428062): adenylate cyclase 1 [K08041; EC 4.6.1.1]
- Ac76E (141430687): adenylate cyclase 2 [K08042; EC 4.6.1.1]
- Ac3 (141426099): adenylate cyclase 3 [K08043; EC 4.6.1.1]
- 141437812: adenylate cyclase 5 [K08045; EC 4.6.1.1]
- 141431194: adenylate cyclase 8 [K08048; EC 4.6.1.1]
- Ac13E (141442199): adenylate cyclase 9 [K08049; EC 4.6.1.1]
- kar (141436207): MFS transporter, MCT family, solute carrier family 16 (monocarboxylic acid transporters), member 10 [K08187]
- Hr38 (141426671): nuclear receptor subfamily 4 group A member 2 [K08558]
- 141439623: cyclic AMP-responsive element-binding protein 3 [K09048]
- CrebA (141441704): cyclic AMP-responsive element-binding protein 3 [K09048]
- 141432447: homeobox protein Nkx-2.1 [K09342]
- Lim3 (141426655): LIM homeobox protein 3/4 [K09374]
- 141436328: forkhead box protein L [K09405]
- cycD (141443416): G1/S-specific cyclin-D2 [K10151]
- 141444772: signal transducer and activator of transcription 5B [K11224]
- tai (141426632): nuclear receptor coactivator 2 [K11255]
- 141443456: 17beta-estradiol 17-dehydrogenase / 3alpha(17beta)-hydroxysteroid dehydrogenase (NAD+) / 3-oxoacyl-[acyl-carrier protein] reductase alpha subunit [K13370; EC 1.1.1.62, 1.1.1.239]
- Duox (141437381): dual oxidase [K13411; EC 1.6.3.1, 1.11.1.-]
- 141434179: activin receptor type-2B [K13596; EC 2.7.11.30]
- Snmp1 (141429554): sensory neuron membrane protein 1-like isoform X1 [K13885]
- 141434287: lysosome membrane protein 2-like [K13885]
- 141443987: scavenger receptor class B member 1-like [K13885]
- MED1 (141437310): mediator of RNA polymerase II transcription subunit 1 [K15144]
- MED14 (141428918): mediator of RNA polymerase II transcription subunit 14 [K15156]
- chico (141440728): insulin receptor substrate 1 [K16172]
- grn (141433500): GATA-binding protein 2 [K17894]
- Smox (141443632): mothers against decapentaplegic homolog 3 [K23605]
